Pathway: RNA degradation - Corynebacterium sanguinis
KEGG pathway csan03018
Organism: Corynebacterium sanguinis (Prokaryotes > Bacteria > Actinomycetota > Corynebacterium)
Derived from the reference map by orthology, which does not show that the pathway is active here.
Class: Genetic Information Processing > Folding, sorting and degradation

The correct processing, quality control and turnover of cellular RNA molecules are critical to many aspects in the expression of genetic information. In eukaryotes, two major pathways of mRNA decay exist and both pathways are initiated by poly(A) shortening of the mRNA. In the 5' to 3' pathway, this is followed by decapping which then permits the 5' to 3' exonucleolytic degradation of transcripts. In the 3' to 5' pathway, the exosome, a large multisubunit complex, plays a key role. The exosome exists in archaeal cells, too. In bacteria, endoribonuclease E, a key enzyme involved in RNA decay and processing, organizes a protein complex called degradosome. RNase E or R interacts with the phosphate-dependent exoribonuclease polynucleotide phosphorylase, DEAD-box helicases, and additional factors in the RNA-degrading complex.

Genes:
* E3227_06580: Rne/Rng family ribonuclease [K08300; EC 3.1.26.12]
* E3227_07065: phosphopyruvate hydratase [K01689; EC 4.2.1.11]
* E3227_08285: polyribonucleotide nucleotidyltransferase [K00962; EC 2.7.7.8]
* E3227_10610: DEAD/DEAH box helicase [K05592; EC 5.6.2.7]
* E3227_10495: transcription termination factor Rho [K03628]
* E3227_08310: ribonuclease J [K12574; EC 3.1.-.-]
* dnaK (E3227_05165): molecular chaperone DnaK [K04043]
* groL (E3227_02090): chaperonin GroEL [K04077; EC 5.6.1.7]
* groL (E3227_05415): chaperonin GroEL [K04077; EC 5.6.1.7]
* ppk2 (E3227_00450): polyphosphate kinase 2 [K22468; EC 2.7.4.34]
* ppk2 (E3227_05440): polyphosphate kinase 2 [K22468; EC 2.7.4.34]
* E3227_04135: CCA tRNA nucleotidyltransferase [K00974; EC 2.7.7.72, 3.1.3.-, 3.1.4.-]
